MapMan bin: Protein modification > glycosylation > N-linked glycosylation > dolichol-phosphate-linked oligosaccharide precursor assembly > alpha-1,3/1,6-mannosyltransferase (ALG2)
Species: Eragrostis curvula
Database: MapMan bin assignment (PLAZA 5.0)
Identifier: 18.1.1.4.4
Parent bin: Protein modification > glycosylation > N-linked glycosylation > dolichol-phosphate-linked oligosaccharide precursor assembly

Genes assigned to this bin (2):
- EJB05_39521
- EJB05_50542
